phosphatidylcholine biosynthesis III

Organism: Zea mays M162W
Source: MaizeGDB_E2P2_M162W E2P2 pathway table (computationally predicted pathway/genome database)

Reactions in order:
1. S-adenosyl-L-methionine + O-phosphoethanolamine => H+ + S-adenosyl-L-homocysteine + N-methylethanolamine phosphate (EC 2.1.1.103; 2.1.1.103-RXN)
   enzyme: phosphoethanolamine N-methyltransferase, encoded by Zm00033ab043830, Zm00033ab048430, Zm00033ab050170, Zm00033ab144090, Zm00033ab156460, Zm00033ab165130, Zm00033ab234560, Zm00033ab236400, Zm00033ab312440, Zm00033ab361670, Zm00033ab366530, Zm00033ab375810, Zm00033ab382470, Zm00033ab389140
2. H+ + N-methylethanolamine phosphate + CTP => CDP-N-methylethanolamine + diphosphate (EC 2.7.7.57; 2.7.7.57-RXN)
   no enzyme is linked to this step in the database
3. CDP-N-methylethanolamine + a 1,2-diacyl-sn-glycerol => a phosphatidyl-N-methylethanolamine + CMP + H+ (EC 2.7.8; RXN4FS-1)
   no enzyme is linked to this step in the database
4. S-adenosyl-L-methionine + a phosphatidyl-N-methylethanolamine => a phosphatidyl-N-dimethylethanolamine + H+ + S-adenosyl-L-homocysteine (EC 2.1.1.71; 2.1.1.71-RXN)
   enzyme: phosphatidyl-N-methylethanolamine N-methyltransferase, encoded by Zm00033ab196000
5. S-adenosyl-L-methionine + a phosphatidyl-N-dimethylethanolamine => a phosphatidylcholine + S-adenosyl-L-homocysteine + H+ (EC 2.1.1.71; RXN4FS-2)
   enzyme: phosphatidyl-N-methylethanolamine N-methyltransferase, encoded by Zm00033ab196000

Genes (15): Zm00033ab043830, Zm00033ab048430, Zm00033ab050170, Zm00033ab144090, Zm00033ab156460, Zm00033ab165130, Zm00033ab234560, Zm00033ab236400, Zm00033ab312440, Zm00033ab361670, Zm00033ab366530, Zm00033ab375810, Zm00033ab382470, Zm00033ab389140, Zm00033ab196000

Identifier: PWY4FS-3
Pathway class: Phosphatidylcholine Biosynthesis
Evidence in the reference record: experimental
References: PMID 16666464, 16666397, 7998981

Summary (from the reference record of this pathway):
Phosphatidylcholine is one of the major constituents of membrane phospholipids (see superpathway of phospholipid biosynthesis II (plants)). The phosphatidylcholine biosynthetic pathways vary among different organisms. There are at least four alternative routes have been reported in plants. Two additional routes were reported in animals[PMID 438165] and bacteria[PMID 10858449]. 1) The Kennedy pathway (phosphatidylcholine biosynthesis I) depends on choline kinase and on the availability of choline. 2) The second pathway (phosphatidylcholine biosynthesis II) depends on three consecutive N-methylation steps that are carried out on phospho-bases, phosphoethanolamine, phospho-N-methylethanolamine, and phospho-N-dimethylethanolamine. 3) The third pathway (depicted here) depends on an initial N-methylation with phospho-base phosphoethanolamine, and followed by two downstream N-methylations on phosphatidyl-bases, phosphatidyl-N-methylethanolamine and phosphatidyl-N-dimethylethanolamine. In plants, phosphatidyl-N-methylethanolamine is believed to be derived from CDP-methylethanolamine, whereas in animals, it is a direct methylation product from phosphatidylethanolamine[PMID 438165]. 4) The forth pathway (phosphatidylcholine biosynthesis IV) depends on two N-methylations with phospho-base phosphoethanolamine and phospho-N-methylethanolamine, followed by a downstream N-methylation on phosphatidyl-base phosphatidyl-N-dimethylethanolamine. Radio tracer experiments with crude cell extracts suggested such a pathway in soybean and carrot [PMID 16666464].
